Pathway: Glycerolipid metabolism - Tenericutes bacterium MZ-XQ
KEGG pathway tbz00561
Organism: Tenericutes bacterium MZ-XQ (Prokaryotes > Bacteria > Mycoplasmatota > unclassified Tenericutes)
Projected from a reference pathway through KEGG orthologs, so not all of it need apply to this organism.
Class: Metabolism > Lipid metabolism

[Reactions]
* 1-Acyl-sn-glycerol 3-phosphate => Phosphatidate. Phosphatidate + CoA <=> 1-Acyl-sn-glycerol 3-phosphate + Acyl-CoA (R02241, EC 2.3.1.51). Catalysed by 1-acyl-sn-glycerol-3-phosphate acyltransferase: BK011_05660.
* Glycerol => sn-Glycerol 3-phosphate. ATP + Glycerol <=> ADP + sn-Glycerol 3-phosphate (R00847, EC 2.7.1.30). Catalysed by glycerol kinase: BK011_06045.
* Acyl phosphate + sn-Glycerol 3-phosphate => 1-Acyl-sn-glycerol 3-phosphate. Acyl phosphate + sn-Glycerol 3-phosphate <=> 1-Acyl-sn-glycerol 3-phosphate + Orthophosphate (R12241, EC 2.3.1.275). Catalysed by acyl phosphate:glycerol-3-phosphate acyltransferase: BK011_05185.
* 1,2-Diacyl-sn-glycerol => Phosphatidate. ATP + 1,2-Diacyl-sn-glycerol <=> ADP + Phosphatidate (R02240, EC 2.7.1.107). Catalysed by diacylglycerol kinase (ATP): BK011_09770.
* Diglucosyldiacylglycerol => Glycerophosphoglycoglycerolipid. Phosphatidylglycerol + Diglucosyldiacylglycerol <=> 1,2-Diacyl-sn-glycerol + Glycerophosphoglycoglycerolipid (R05081, EC 2.7.8.20). Catalysed by lipoteichoic acid synthase: BK011_00050.
* Digalactosyl-diacylglycerol => 1,2-Diacyl-3-beta-D-galactosyl-sn-glycerol. Digalactosyl-diacylglycerol + H2O <=> 1,2-Diacyl-3-beta-D-galactosyl-sn-glycerol + D-Galactose (R04470, EC 3.2.1.22). Catalysed by alpha-galactosidase: BK011_00790.
* 1,2-Diacyl-sn-glycerol => 1,2-Diacyl-3-alpha-D-glucosyl-sn-glycerol. UDP-glucose + 1,2-Diacyl-sn-glycerol <=> UDP + 1,2-Diacyl-3-alpha-D-glucosyl-sn-glycerol (R10850, EC 2.4.1.337). Catalysed by 1,2-diacylglycerol 3-alpha-glucosyltransferase: BK011_07080.
* alpha-Kojibiosyldiacylglycerol => Glycerophosphoglycoglycerolipid. Phosphatidylglycerol + alpha-Kojibiosyldiacylglycerol <=> 1,2-Diacyl-sn-glycerol + Glycerophosphoglycoglycerolipid (R10849, EC 2.7.8.20). Catalysed by lipoteichoic acid synthase: BK011_00050.
* D-Glyceraldehyde <=> D-Glycerate. D-Glyceraldehyde + NAD+ + H2O <=> D-Glycerate + NADH + H+ (R01752, EC 1.2.1.3). Catalysed by aldehyde dehydrogenase (NAD+): BK011_10045.
* D-Glycerate => 2-Phospho-D-glycerate. D-Glycerate + ATP <=> 2-Phospho-D-glycerate + ADP (R08572, EC 2.7.1.165). Catalysed by glycerate 2-kinase: BK011_02525, BK011_02850.
* Acyl-[acyl-carrier protein] => Acyl phosphate. Acyl-[acyl-carrier protein] + Orthophosphate <=> Acyl phosphate + Acyl-carrier protein (R12240, EC 2.3.1.274). Catalysed by phosphate acyltransferase: BK011_04900.
